# AALP_AA3G131500 targets

Organism: Arabis alpina
Source: PlantRegMap
Method: promoter motif matches that lie in conserved elements or pass the FunTFBS conservation filter

Targets with a functional binding site (FunTFBS) (54):
AALP_AA1G120700, AALP_AA1G120800, AALP_AA1G138800, AALP_AA1G321900, AALP_AA2G035400, AALP_AA2G101500, AALP_AA2G104100, AALP_AA2G112300, AALP_AA2G120900, AALP_AA2G172100, AALP_AA2G219300, AALP_AA2G237800, AALP_AA2G244000, AALP_AA3G028000, AALP_AA3G028100, AALP_AA3G078000, AALP_AA3G105200, AALP_AA3G105300, AALP_AA3G221200, AALP_AA3G223900, AALP_AA3G267100, AALP_AA3G277900, AALP_AA3G339200, AALP_AA4G133100, AALP_AA4G175000,
AALP_AA4G194200, AALP_AA5G000900, AALP_AA5G018400, AALP_AA5G085700, AALP_AA5G091200, AALP_AA5G092500, AALP_AA6G040500, AALP_AA6G040600, AALP_AA6G045000, AALP_AA6G316700, AALP_AA7G064000, AALP_AA7G130200, AALP_AA7G199000, AALP_AA7G230900, AALP_AA8G012500, AALP_AA8G033600, AALP_AA8G141300, AALP_AA8G164300, AALP_AA8G249600, AALP_AA8G338600, AALP_AA8G391900, AALP_AA8G418400, AALP_AA8G429400, AALP_AA8G447900, AALP_AA8G502800,
AALP_AAs40503U000600, AALP_AAs48501U000100, AALP_AAs49083U000200, AALP_AAs65482U000100

Targets with a motif in a conserved element (129):
AALP_AA1G004100 AALP_AA1G060400 AALP_AA1G076700 AALP_AA1G104400 AALP_AA1G112000 AALP_AA1G150300 AALP_AA1G196300 AALP_AA1G220600 AALP_AA1G234000 AALP_AA1G263900 AALP_AA1G275000 AALP_AA1G275700 AALP_AA1G284900 AALP_AA1G312000 AALP_AA1G343500 AALP_AA2G016800 AALP_AA2G095700 AALP_AA2G107300 AALP_AA2G114200 AALP_AA2G127600 AALP_AA2G131500 AALP_AA2G141600 AALP_AA2G174700 AALP_AA2G186800 AALP_AA2G210400
AALP_AA2G242600 AALP_AA2G249100 AALP_AA2G253000 AALP_AA2G258500 AALP_AA3G043400 AALP_AA3G045700 AALP_AA3G055500 AALP_AA3G057200 AALP_AA3G065000 AALP_AA3G090700 AALP_AA3G106400 AALP_AA3G172900 AALP_AA3G213100 AALP_AA3G223400 AALP_AA3G256900 AALP_AA3G335500 AALP_AA4G046100 AALP_AA4G107100 AALP_AA4G108900 AALP_AA4G110200 AALP_AA4G127500 AALP_AA4G135400 AALP_AA4G144700 AALP_AA4G163700 AALP_AA4G170400
AALP_AA4G173800 AALP_AA4G182700 AALP_AA4G199000 AALP_AA4G220700 AALP_AA4G235800 AALP_AA4G250200 AALP_AA4G257500 AALP_AA4G262300 AALP_AA4G263500 AALP_AA5G002200 AALP_AA5G023500 AALP_AA5G033700 AALP_AA5G085100 AALP_AA5G091300 AALP_AA5G095500 AALP_AA5G120100 AALP_AA5G136700 AALP_AA5G235800 AALP_AA5G242600 AALP_AA5G275300 AALP_AA6G013200 AALP_AA6G058200 AALP_AA6G088800 AALP_AA6G089400 AALP_AA6G121900
AALP_AA6G149800 AALP_AA6G154900 AALP_AA6G180300 AALP_AA6G208500 AALP_AA6G243600 AALP_AA6G254200 AALP_AA6G319600 AALP_AA6G339000 AALP_AA6G343500 AALP_AA6G354900 AALP_AA6G355900 AALP_AA7G031200 AALP_AA7G040500 AALP_AA7G043300 AALP_AA7G077400 AALP_AA7G126400 AALP_AA7G134600 AALP_AA7G134700 AALP_AA7G169600 AALP_AA7G208500 AALP_AA7G222500 AALP_AA7G229500 AALP_AA7G231800 AALP_AA7G255000 AALP_AA7G269000
AALP_AA8G040400 AALP_AA8G045500 AALP_AA8G045600 AALP_AA8G047800 AALP_AA8G063900 AALP_AA8G122600 AALP_AA8G126400 AALP_AA8G127900 AALP_AA8G130600 AALP_AA8G140100 AALP_AA8G140300 AALP_AA8G157500 AALP_AA8G211200 AALP_AA8G243100 AALP_AA8G246200 AALP_AA8G264300 AALP_AA8G269600 AALP_AA8G309800 AALP_AA8G316400 AALP_AA8G331700 AALP_AA8G344500 AALP_AA8G362200 AALP_AA8G380700 AALP_AA8G414800 AALP_AA8G428600
AALP_AA8G485300 AALP_AA8G494300 AALP_AAs52006U000400 AALP_AAs62663U000200
